Pathway: Alanine, aspartate and glutamate metabolism - Novosphingobium aromaticivorans
KEGG pathway nar00250
Organism: Novosphingobium aromaticivorans (Prokaryotes > Bacteria > Alphaproteobacteria > Novosphingobium)
The steps and any description are KEGG's general ones. This genome's genes are matched to them by orthology.
Class: Metabolism > Amino acid metabolism

## GABA (gamma-Aminobutyrate) shunt (module M00027, partly present)
1) L-Glutamate => 4-Aminobutanoate. Reaction R00261. No gene is listed for this step.
2) 4-Aminobutanoate <=> Succinate semialdehyde. 4-Aminobutanoate + 2-Oxoglutarate <=> Succinate semialdehyde + L-Glutamate (R01648, EC 2.6.1.19). Catalysed by 4-aminobutyrate aminotransferase / (S)-3-amino-2-methylpropionate transaminase / 5-aminovalerate transaminase: Saro_2602.
3) Succinate semialdehyde => Succinate. Succinate semialdehyde + NAD+ + H2O <=> Succinate + NADH + H+ (R00713, EC 1.2.1.16). Catalysed by succinate-semialdehyde dehydrogenase / glutarate-semialdehyde dehydrogenase: Saro_2603, Saro_2936, Saro_0797, Saro_3872. Alternatively: Succinate semialdehyde + NADP+ + H2O <=> Succinate + NADPH + H+ (R00714, EC 1.2.1.16, 1.2.1.79). Catalysed by succinate-semialdehyde dehydrogenase / glutarate-semialdehyde dehydrogenase: Saro_2603, Saro_2936, Saro_0797, Saro_3872.

## Further reactions
  L-Glutamate <=> Ammonia + 2-Oxoglutarate. L-Glutamate + NAD+ + H2O <=> 2-Oxoglutarate + Ammonia + NADH + H+ (R00243, EC 1.4.1.2). Catalysed by glutamate dehydrogenase: Saro_0211.
  L-Glutamate <=> Ammonia + 2-Oxoglutarate. L-Glutamate + NADP+ + H2O <=> 2-Oxoglutarate + Ammonia + NADPH + H+ (R00248, EC 1.4.1.13, 1.4.1.4). Catalysed by glutamate dehydrogenase (NADP+): Saro_1272; glutamate synthase (NADPH) large chain: Saro_3176; glutamate synthase (NADPH) small chain: Saro_3175.
  L-Glutamine + 2-Oxoglutarate => L-Glutamate. 2 L-Glutamate + NADP+ <=> L-Glutamine + 2-Oxoglutarate + NADPH + H+ (R00114, EC 1.4.1.13). Catalysed by glutamate synthase (NADPH) large chain: Saro_3176; glutamate synthase (NADPH) small chain: Saro_3175.
  L-Glutamate => L-Glutamine. ATP + L-Glutamate + Ammonia <=> ADP + Orthophosphate + L-Glutamine (R00253, EC 6.3.1.2). Catalysed by glutamine synthetase: Saro_1108, Saro_2609.
  L-Glutamine => Ammonia + L-Glutamate. L-Glutamine + H2O <=> L-Glutamate + Ammonia (R00256, EC 3.5.1.2, 6.3.5.5). Catalysed by carbamoyl-phosphate synthase large subunit: Saro_2230; carbamoyl-phosphate synthase small subunit: Saro_2231; phosphoribosylformylglycinamidine synthase subunit PurQ / glutaminase: Saro_1032.
  L-Glutamine => Carbamoyl phosphate. 2 ATP + L-Glutamine + HCO3- + H2O <=> 2 ADP + Orthophosphate + L-Glutamate + Carbamoyl phosphate (R00575, EC 6.3.5.5). Catalysed by carbamoyl-phosphate synthase large subunit: Saro_2230; carbamoyl-phosphate synthase small subunit: Saro_2231.
  L-Glutamine => D-Glucosamine 6-phosphate. L-Glutamine + D-Fructose 6-phosphate <=> L-Glutamate + D-Glucosamine 6-phosphate (R00768, EC 2.6.1.16). Catalysed by glutamine---fructose-6-phosphate transaminase (isomerizing): Saro_1202, Saro_2415.
  L-Glutamine => 5-Phosphoribosylamine. 5-Phosphoribosylamine + Diphosphate + L-Glutamate <=> L-Glutamine + 5-Phospho-alpha-D-ribose 1-diphosphate + H2O (R01072, EC 2.4.2.14). Catalysed by amidophosphoribosyltransferase: Saro_1763.
  (S)-1-Pyrroline-5-carboxylate <=> L-Glutamate. (S)-1-Pyrroline-5-carboxylate + NAD+ + 2 H2O <=> L-Glutamate + NADH + H+ (R00707, EC 1.2.1.88). Catalysed by RHH-type transcriptional regulator, proline utilization regulon repressor / proline dehydrogenase / delta 1-pyrroline-5-carboxylate dehydrogenase: Saro_0704.
  (S)-1-Pyrroline-5-carboxylate <=> L-Glutamate. (S)-1-Pyrroline-5-carboxylate + NADP+ + 2 H2O <=> L-Glutamate + NADPH + H+ (R00708, EC 1.2.1.88). Catalysed by RHH-type transcriptional regulator, proline utilization regulon repressor / proline dehydrogenase / delta 1-pyrroline-5-carboxylate dehydrogenase: Saro_0704.
  Pyruvate => L-Alanine. L-Alanine + NAD+ + H2O <=> Pyruvate + Ammonia + NADH + H+ (R00396, EC 1.4.1.1). Catalysed by alanine dehydrogenase: Saro_1682.
  L-Aspartate <=> Oxaloacetate. L-Aspartate + 2-Oxoglutarate <=> Oxaloacetate + L-Glutamate (R00355, EC 2.6.1.1). Catalysed by aspartate aminotransferase: Saro_0446.
  L-Aspartate => Oxaloacetate. L-Aspartate + H2O + Oxygen <=> Oxaloacetate + Ammonia + Hydrogen peroxide (R00357, EC 1.4.3.16). Catalysed by L-aspartate oxidase: Saro_0410.
  L-Asparagine => L-Aspartate. L-Asparagine + H2O <=> L-Aspartate + Ammonia (R00485, EC 3.5.1.1). Catalysed by L-asparaginase: Saro_0548.
  L-Aspartate <=> D-Aspartate (R00491, EC 5.1.1.13). Catalysed by aspartate racemase: Saro_1847.
  L-Aspartate <=> L-Asparagine. ATP + L-Aspartate + L-Glutamine + H2O <=> AMP + Diphosphate + L-Asparagine + L-Glutamate (R00578, EC 6.3.5.4). Catalysed by asparagine synthase (glutamine-hydrolysing): Saro_2327, Saro_3241.
  L-Aspartate => N6-(1,2-Dicarboxyethyl)-AMP. GTP + IMP + L-Aspartate <=> GDP + Orthophosphate + N6-(1,2-Dicarboxyethyl)-AMP (R01135, EC 6.3.4.4). Catalysed by adenylosuccinate synthase: Saro_2683.
  N6-(1,2-Dicarboxyethyl)-AMP => Fumarate. N6-(1,2-Dicarboxyethyl)-AMP <=> Fumarate + AMP (R01083, EC 4.3.2.2). Catalysed by adenylosuccinate lyase: Saro_1309.
  L-Aspartate => N-Carbamoyl-L-aspartate. Carbamoyl phosphate + L-Aspartate <=> Orthophosphate + N-Carbamoyl-L-aspartate (R01397, EC 2.1.3.2). Catalysed by aspartate carbamoyltransferase catalytic subunit: Saro_3061.
  L-Aspartate => N-(L-Arginino)succinate. ATP + L-Citrulline + L-Aspartate <=> AMP + Diphosphate + N-(L-Arginino)succinate (R01954, EC 6.3.4.5). Catalysed by argininosuccinate synthase: Saro_1195.
  N-(L-Arginino)succinate => Fumarate. N-(L-Arginino)succinate <=> Fumarate + L-Arginine (R01086, EC 4.3.2.1). Catalysed by argininosuccinate lyase: Saro_2677.
